A KEGG organism pathway
Organism: Aggregatibacter segnis (Prokaryotes > Bacteria > other Gammaproteobacteria > Aggregatibacter)
Projected from a reference pathway through KEGG orthologs, so not all of it need apply to this organism.

Reaction sequence 1 (genes listed for only part of it):
1. Glycine + NAD+ => ADP-5-ethyl-4-methylthiazole-2-carboxylate. Reaction R12026. No gene is listed for this step.
2. ADP-5-ethyl-4-methylthiazole-2-carboxylate => 2-(2-Carboxy-4-methylthiazol-5-yl)ethyl phosphate. Reaction R10711. No gene is listed for this step.
3. New starting compound: Aminoimidazole ribotide => 4-Amino-2-methyl-5-(phosphooxymethyl)pyrimidine. Reaction R03472. No gene is listed for this step.
4. 4-Amino-2-methyl-5-(phosphooxymethyl)pyrimidine => 4-Amino-5-hydroxymethyl-2-methylpyrimidine diphosphate. ATP + 4-Amino-2-methyl-5-(phosphooxymethyl)pyrimidine <=> ADP + 4-Amino-5-hydroxymethyl-2-methylpyrimidine diphosphate (R04509, EC 2.7.4.7). Catalysed by hydroxymethylpyrimidine/phosphomethylpyrimidine kinase: thiD (NCTC10977_01734).
5. 4-Amino-5-hydroxymethyl-2-methylpyrimidine diphosphate + 2-(2-Carboxy-4-methylthiazol-5-yl)ethyl phosphate => Thiamin monophosphate. 4-Amino-5-hydroxymethyl-2-methylpyrimidine diphosphate + 2-(2-Carboxy-4-methylthiazol-5-yl)ethyl phosphate <=> Thiamin monophosphate + Diphosphate + CO2 (R10712, EC 2.5.1.3). Catalysed by thiamine-phosphate pyrophosphorylase: thiE (NCTC10977_00295).
6. Thiamin monophosphate => Thiamin diphosphate. ATP + Thiamin monophosphate <=> ADP + Thiamin diphosphate (R00617, EC 2.7.4.16). Catalysed by thiamine-monophosphate kinase: thiL (NCTC10977_01539).

Reaction sequence 2 (genes listed for only part of it):
1. 5-(2-Hydroxyethyl)-4-methylthiazole => 4-Methyl-5-(2-phosphooxyethyl)thiazole. Reaction R04448. No gene is listed for this step.
2. New starting compound: 4-Amino-5-hydroxymethyl-2-methylpyrimidine => 4-Amino-2-methyl-5-(phosphooxymethyl)pyrimidine. ATP + 4-Amino-5-hydroxymethyl-2-methylpyrimidine <=> ADP + 4-Amino-2-methyl-5-(phosphooxymethyl)pyrimidine (R03471, EC 2.7.1.49). Catalysed by hydroxymethylpyrimidine/phosphomethylpyrimidine kinase: thiD.
3. 4-Amino-2-methyl-5-(phosphooxymethyl)pyrimidine => 4-Amino-5-hydroxymethyl-2-methylpyrimidine diphosphate. Reaction R04509 (thiD), as in step 4 of reaction sequence 1.
4. 4-Amino-5-hydroxymethyl-2-methylpyrimidine diphosphate + 4-Methyl-5-(2-phosphooxyethyl)thiazole => Thiamin monophosphate. 4-Amino-5-hydroxymethyl-2-methylpyrimidine diphosphate + 4-Methyl-5-(2-phosphooxyethyl)thiazole <=> Diphosphate + Thiamin monophosphate (R03223, EC 2.5.1.3). Catalysed by thiamine-phosphate pyrophosphorylase: thiE.

Further reactions:
  Adenylyl-[sulfur-carrier protein] => Thiocarboxy-[sulfur-carrier protein]. [Enzyme]-S-sulfanylcysteine + Adenylyl-[sulfur-carrier protein] + Reduced acceptor <=> AMP + Thiocarboxy-[sulfur-carrier protein] + [Enzyme]-cysteine + Acceptor (R07461, EC 2.8.1.4). Catalysed by tRNA uracil 4-sulfurtransferase: thiI (NCTC10977_01487).
  Thiamin monophosphate => Thiamine. Thiamin monophosphate + H2O <=> Thiamine + Orthophosphate (R02135, EC 3.1.3.100). Catalysed by ribosome biogenesis GTPase / thiamine phosphate phosphatase: rsgA (NCTC10977_01197).
  Thiamin diphosphate => Thiamin monophosphate. Thiamin diphosphate + H2O <=> Thiamin monophosphate + Orthophosphate (R00615, EC 3.6.1.-). Catalysed by ribosome biogenesis GTPase / thiamine phosphate phosphatase: rsgA.
  Thiamin diphosphate => Thiamin triphosphate. Thiamin diphosphate + ADP <=> Thiamin triphosphate + AMP (R11319, EC 2.7.4.3). Catalysed by adenylate kinase: adk (NCTC10977_01705).
  Thiamine => 4-Amino-5-hydroxymethyl-2-methylpyrimidine + 5-(2-Hydroxyethyl)-4-methylthiazole. Thiamine + H2O <=> 4-Amino-5-hydroxymethyl-2-methylpyrimidine + 5-(2-Hydroxyethyl)-4-methylthiazole + H+ (R02133, EC 3.5.99.2). Catalysed by thiaminase (transcriptional activator TenA): tenA (NCTC10977_00108).
  4-Amino-5-aminomethyl-2-methylpyrimidine => 4-Amino-5-hydroxymethyl-2-methylpyrimidine. 4-Amino-5-aminomethyl-2-methylpyrimidine + H2O <=> 4-Amino-5-hydroxymethyl-2-methylpyrimidine + Ammonia (R09993, EC 3.5.99.2). Catalysed by thiaminase (transcriptional activator TenA): tenA.
  D-Glyceraldehyde 3-phosphate + Pyruvate => 1-Deoxy-D-xylulose 5-phosphate. Pyruvate + D-Glyceraldehyde 3-phosphate <=> 1-Deoxy-D-xylulose 5-phosphate + CO2 (R05636, EC 2.2.1.7). Catalysed by 1-deoxy-D-xylulose-5-phosphate synthase: dxs (NCTC10977_01360).
  [Enzyme]-cysteine + L-Cysteine => [Enzyme]-S-sulfanylcysteine. [Enzyme]-cysteine + L-Cysteine <=> [Enzyme]-S-sulfanylcysteine + L-Alanine (R07460, EC 2.8.1.7). Catalysed by cysteine desulfurase: iscS (NCTC10977_01054).

The pathway described above: Thiamine metabolism - Aggregatibacter segnis
KEGG pathway aseg00730
Class: Metabolism > Metabolism of cofactors and vitamins
